MapMan bin: Cellular respiration > tricarboxylic acid cycle > succinyl-CoA ligase heterodimer > subunit alpha
Species: Oropetium thomaeum
Database: MapMan bin assignment (PLAZA 5.0)
Identifier: 2.3.5.1
Parent bin: Cellular respiration > tricarboxylic acid cycle > succinyl-CoA ligase heterodimer

Genes assigned to this bin (1):
- Ot_Chr7_g16637
